Organism: Ibidorhyncha struthersii. Proteins placed by automatic annotation (unreviewed entries).

Member: trimethyllysine dioxygenase (EC 1.14.11.8). Genes: Tmlhe (IBISTR_R12936, A0A7K7TQJ4)
  N(6),N(6),N(6)-trimethyl-L-lysine + 2-oxoglutarate + O2 = (3S)-3-hydroxy-N(6),N(6),N(6)-trimethyl-L-lysine + succinate + CO2 [RHEA:14181]

Pathway: carnitine biosynthesis (amine and polyamine biosynthesis) in Ibidorhyncha struthersii.
